Organism: Populus trichocarpa. PlantSEED functional roles with their genes and reactions; genes were assigned by protein similarity to curated Arabidopsis enzymes.

Glutamate-glyoxylate aminotransferase (EC 2.6.1.4)
  genes: Potri.008G187400, Potri.010G045100
  2-Oxoglutarate + Glycine <=> L-Glutamate + Glyoxalate
L-alanine:glyoxylate aminotransferase (EC 2.6.1.44)
  genes: Potri.001G253300, Potri.006G106800, Potri.007G085600, Potri.008G187400, Potri.009G047700, Potri.010G045100, Potri.016G132200
  2-Oxoglutarate + Glycine <=> L-Glutamate + Glyoxalate
  L-Alanine + Glyoxalate <=> Pyruvate + Glycine
Alanine transaminase (EC 2.6.1.2)
  genes: Potri.003G072600, Potri.008G187400, Potri.010G045100
  2-Oxoglutarate + L-Alanine <=> Pyruvate + L-Glutamate
Phosphoserine aminotransferase (EC 2.6.1.52)
  genes: Potri.005G099900
  2-Oxoglutarate + phosphoserine <=> L-Glutamate + 3-Phosphonooxypyruvate
D-3-phosphoglycerate dehydrogenase (EC 1.1.1.95)
  genes: Potri.008G009500, Potri.010G249600
  NAD + 3-Phosphoglycerate <=> NADH + H+ + 3-Phosphonooxypyruvate
Phosphoserine phosphatase (EC 3.1.3.3)
  genes: Potri.012G066200
  H2O + phosphoserine => Phosphate + L-Serine
Serine--glyoxylate aminotransferase (EC 2.6.1.45)
  genes: Potri.001G253300, Potri.009G047700
  Glyoxalate + L-Serine <=> Glycine + Hydroxypyruvate
Low-specificity L-threonine aldolase (EC 4.1.2.48)
  genes: Potri.013G046400, Potri.019G018500
  L-Threonine <=> Glycine + Acetaldehyde
  L-Allothreonine <=> Glycine + Acetaldehyde
Serine hydroxymethyltransferase (EC 2.1.2.1)
  genes: Potri.001G212000, Potri.001G320400, Potri.002G090200, Potri.002G109200, Potri.005G170800, Potri.006G232300, Potri.008G002900, Potri.010G254700, Potri.017G059300
  H2O + Glycine + 5-10-Methylenetetrahydrofolate <=> L-Serine + Tetrahydrofolate
Serine racemase (EC 5.1.1.18)
  genes: Potri.001G106000
  L-Serine <=> D-Serine
D-serine dehydratase (EC 4.3.1.18)
  genes: Potri.001G106000
  D-Serine => NH3 + Pyruvate
5,10-methenyltetrahydrofolate to 5-formyltetrahydrofolate hydrolase
  genes: Potri.001G212000, Potri.001G320400, Potri.002G090200, Potri.002G109200, Potri.005G170800, Potri.006G232300, Potri.008G002900, Potri.010G254700, Potri.017G059300
  H2O + 5-10-Methenyltetrahydrofolate <=> H+ + 5-Formyltetrahydrofolate
Cysteine desulfurase (EC 2.8.1.7), IscS subfamily
  genes: Potri.007G000600
  2 S-Adenosyl-L-methionine + L-Cysteine + Dethiobiotin => L-Alanine + 2 L-Methionine + BIOT + 2 5'-Deoxyadenosine
Cysteine desulfurase (EC 2.8.1.7), SufS subfamily
  genes: Potri.009G066000
  L-Cysteine + L-Cysteine-Desulfurases <=> L-Alanine + H+ + Persulfurated-L-cysteine-desulfurases

PlantSEED subsystem: Alanine, serine, glycine metabolism.
Class: Amino acids
MetaCyc pathways covered: L-alanine biosynthesis II; glycine biosynthesis III; D-serine metabolism; L-alanine biosynthesis III; L-serine biosynthesis I